Pathway: protease mediated signaling via protease-activated receptor 1
Species: Chlorocebus sabaeus
Database: Rat Genome Database Pathway Ontology annotations
Description: Protease-activated receptor 1 (PAR1/F2R) is primarily a target of coagulation factor 2, thrombin, but other proteases can prompt or disarm it. PAR1 signaling plays many roles in the immune, cardiovascular and nervous system.
Identifier: PW:0002607
Parent terms: is a protease mediated signaling pathway
Evidence codes: ISO sequence orthology

Genes annotated directly (3):
- F2R (coagulation factor II thrombin receptor): ISO PMID:23809128
- PROC (protein C, inactivator of coagulation factors Va and VIIIa): ISO PMID:23809128
- PROCR (protein C receptor): ISO PMID:23809128
